MapMan bin: Protein homeostasis > proteolysis > serine-type peptidase activities > S54-class protease (RBL))
Species: Vanilla planifolia
Database: MapMan bin assignment (PLAZA 5.0)
Identifier: 19.4.2.6
Parent bin: Protein homeostasis > proteolysis > serine-type peptidase activities

Genes assigned to this bin (16):
HPP92_026923, HPP92_015038, HPP92_022369, HPP92_018980, HPP92_000665, HPP92_019201, HPP92_017665, HPP92_013566, HPP92_001799, HPP92_019442, HPP92_014675, HPP92_012759, HPP92_019191, HPP92_019423, HPP92_001027, HPP92_015101
